NAD(+) biosynthesis in Thiomicrorhabdus xiamenensis

Class: Cofactor biosynthesis. Proteins placed by automatic annotation (unreviewed entries).

Sub-pathway: iminoaspartate from L-aspartate (oxidase route)
Step 1 of 1: L-aspartate oxidase (EC 1.4.3.16). Genes: nadB (HQN79_05130, A0A7D4P445)
  L-aspartate + O2 = iminosuccinate + H2O2 [RHEA:25876]

Sub-pathway: quinolinate from iminoaspartate
Step 1 of 1: quinolinate synthase (EC 2.5.1.72). Genes: nadA (HQN79_07440, A0A7D4TEG5)
  iminosuccinate + dihydroxyacetone phosphate = quinolinate + phosphate + 2 H2O + H(+) [RHEA:25888]

Sub-pathway: nicotinate D-ribonucleotide from quinolinate
Step 1 of 1: nicotinate-nucleotide diphosphorylase (carboxylating) (EC 2.4.2.19). Genes: nadC (HQN79_07135, A0A7D4NLN1)
  nicotinate beta-D-ribonucleotide + CO2 + diphosphate = quinolinate + 5-phospho-alpha-D-ribose 1-diphosphate + 2 H(+) [RHEA:12733]

Sub-pathway: deamido-NAD(+) from nicotinate D-ribonucleotide
Step 1 of 1: nicotinate-nucleotide adenylyltransferase (EC 2.7.7.18). Genes: nadD (HQN79_02715, A0A7D4T2C2)
  nicotinate beta-D-ribonucleotide + ATP + H(+) = deamido-NAD(+) + diphosphate [RHEA:22860]

Sub-pathway: NAD(+) from deamido-NAD(+) (L-Gln route)
Step 1 of 1: NAD(+) synthase (glutamine-hydrolyzing) (EC 6.3.5.1). Genes: nadE (HQN79_07160, A0A7D4NYT8)
  deamido-NAD(+) + L-glutamine + ATP + H2O = L-glutamate + AMP + diphosphate + NAD(+) + H(+) [RHEA:24384]
